# Nonribosomal peptide structures - Acinetobacter lactucae
KEGG pathway alc01054
Organism: Acinetobacter lactucae (Prokaryotes > Bacteria > other Gammaproteobacteria > Acinetobacter)
The steps and any description are KEGG's general ones. This genome's genes are matched to them by orthology.
Class: Metabolism > Metabolism of terpenoids and polyketides

Genes
* OTEC02_01870: aspartate racemase [K01779; EC 5.1.1.13]
